RrC8582_p1 targets (part 2 of 3)
Raphanus raphanistrum, PlantRegMap

Method: promoter scan with the factor's binding motif, no further support

Genes with the motif in their promoter, continued:
RrC1050_p2, RrC5652_p1, RrC11235_p1, RrC3428_p2, RrC1106_p5, RrC38_p3, RrC198_p10, RrC6419_p2, RrC10031_p1, RrC7629_p3, RrC1284_p7, RrC24435_p1, RrC5526_p2, RrC2636_p3, RrC4470_p3, RrC5540_p1, RrC238_p4, RrC821_p3, RrC3960_p2, RrC247_p3, RrC3117_p3, RrC19862_p1, RrC2312_p4, RrC952_p5, RrC1683_p3,
RrC4744_p1, RrC3668_p2, RrC18245_p1, RrC4447_p1, RrC12272_p1, RrC32034_p1, RrC433_p3, RrC1975_p1, RrC4233_p1, RrC552_p6, RrC880_p3, RrC6811_p2, RrC14844_p1, RrC4761_p2, RrC4038_p2, RrC4619_p2, RrC3609_p1, RrC26691_p1, RrC27328_p1, RrC4471_p2, RrC20083_p1, RrC3934_p1, RrC8667_p3, RrC994_p3, RrC2484_p3,
RrC9539_p2, RrC10857_p1, RrC2959_p1, RrC8554_p2, RrC1567_p3, RrC2550_p3, RrC19461_p1, RrC3472_p1, RrC360_p4, RrC24936_p1, RrC1104_p3, RrC10288_p1, RrC5034_p1, RrC24406_p2, RrC3485_p2, RrC1160_p2, RrC19523_p1, RrC1013_p2, RrC1970_p3, RrC4226_p2, RrC58_p8, RrC9710_p2, RrC180_p1, RrC6723_p1, RrC21508_p1,
RrC467_p4, RrC1605_p1, RrC354_p2, RrC23504_p1, RrC72_p9, RrC3_p7, RrC7959_p2, RrC3980_p1, RrC12792_p1, RrC210_p12, RrC371_p5, RrC37508_p1, RrC4634_p1, RrC16282_p1, RrC11757_p1, RrC20418_p1, RrC2214_p3, RrC6731_p1, RrC581_p2, RrC7389_p3, RrC21479_p1, RrC8946_p1, RrC1413_p4, RrC3280_p2, RrC7120_p2,
RrC209_p9, RrC277_p8, RrC19323_p1, RrC4_p6, RrC1165_p4, RrC3958_p3, RrC9232_p2, RrC13008_p1, RrC3804_p3, RrC4072_p3, RrC6054_p1, RrC1201_p5, RrC1130_p1, RrC16116_p1, RrC4642_p1, RrC7520_p1, RrC3331_p1, RrC4623_p1, RrC17101_p1, RrC7577_p1, RrC11176_p1, RrC9780_p1, RrC4558_p3, RrC5371_p1, RrC1198_p5,
RrC342_p1, RrC13163_p1, RrC19623_p1, RrC870_p3, RrC955_p4, RrC2572_p3, RrC2894_p1, RrC175_p2, RrC693_p1, RrC793_p3, RrC4762_p2, RrC8281_p3, RrC6586_p1, RrC65_p8, RrC4587_p1, RrC7460_p3, RrC4599_p1, RrC2522_p3, RrC5847_p1, RrC2210_p2, RrC2168_p1, RrC7330_p2, RrC799_p5, RrC21718_p1, RrC11945_p1,
RrC3544_p2, RrC1504_p3, RrC2562_p3, RrC1921_p5, RrC220_p7, RrC1937_p5, RrC542_p2, RrC1728_p2, RrC12067_p2, RrC2746_p1, RrC1095_p2, RrC3218_p2, RrC825_p7, RrC1876_p3, RrC1159_p3, RrC3553_p3, RrC46_p13, RrC2116_p4, RrC1789_p4, RrC252_p5, RrC2107_p2, RrC3081_p3, RrC1663_p3, RrC12638_p2, RrC95_p11,
RrC11568_p1, RrC1142_p2, RrC17649_p2, RrC2092_p5, RrC1463_p1, RrC4895_p2, RrC3719_p3, RrC1672_p3, RrC16193_p2, RrC1605_p3, RrC3931_p2, RrC6675_p1, RrC9116_p2, RrC2958_p3, RrC3_p8, RrC9225_p2, RrC12521_p1, RrC20286_p1, RrC8432_p1, RrC10029_p1, RrC22010_p1, RrC226_p3, RrC933_p11, RrC2647_p3, RrC8697_p1,
RrC12834_p1, RrC18398_p2, RrC4987_p3, RrC2105_p3, RrC1402_p5, RrC606_p6, RrC10594_p2, RrC1032_p3, RrC2207_p1, RrC1019_p5, RrC5473_p2, RrC19841_p1, RrC5755_p3, RrC2963_p2, RrC16_p10, RrC630_p2, RrC25755_p1, RrC7202_p2, RrC32957_p1, RrC938_p3, RrC1537_p3, RrC8548_p1, RrC13958_p1, RrC250_p1, RrC22682_p1,
RrC115_p1, RrC2784_p2, RrC2778_p2, RrC1886_p2, RrC30_p14, RrC7064_p1, RrC1007_p1, RrC2226_p2, RrC18982_p1, RrC3956_p2, RrC144_p12, RrC7991_p1, RrC945_p3, RrC2520_p2, RrC2153_p3, RrC4155_p4, RrC2847_p3, RrC6708_p4, RrC15320_p1, RrC3093_p2, RrC112_p7, RrC517_p5, RrC3766_p2, RrC2365_p1, RrC1165_p3,
RrC7552_p2, RrC265_p7, RrC3675_p1, RrC3740_p2, RrC5894_p1, RrC4354_p1, RrC825_p2, RrC14021_p1, RrC13330_p2, RrC6244_p1, RrC6615_p2, RrC18733_p1, RrC4255_p1, RrC46028_p1, RrC3727_p1, RrC16513_p1, RrC12509_p2, RrC3545_p3, RrC6571_p1, RrC1125_p1, RrC18630_p1, RrC8596_p1, RrC12430_p1, RrC12877_p1, RrC7126_p2,
RrC3816_p1, RrC829_p5, RrC2238_p4, RrC36217_p1, RrC11740_p1, RrC5560_p2, RrC2428_p2, RrC6959_p1, RrC130_p9, RrC669_p8, RrC22283_p1, RrC10665_p1, RrC4474_p4, RrC12169_p2, RrC80_p12, RrC4565_p4, RrC357_p6, RrC6127_p3, RrC7013_p1, RrC2261_p2, RrC294_p7, RrC5355_p1, RrC1080_p1, RrC10711_p1, RrC609_p3,
RrC31273_p1, RrC2994_p2, RrC1192_p3, RrC21064_p1, RrC1891_p2, RrC8553_p1, RrC1189_p2, RrC12662_p2, RrC1771_p1, RrC21754_p1, RrC1697_p2, RrC400_p6, RrC3058_p3, RrC1475_p4, RrC4479_p5, RrC3124_p1, RrC29774_p1, RrC21006_p1, RrC9843_p1, RrC3953_p2, RrC3542_p2, RrC1367_p1, RrC13544_p1, RrC779_p1, RrC15866_p1,
RrC4464_p1, RrC12077_p1, RrC1385_p2, RrC8121_p1, RrC835_p4, RrC2974_p2, RrC518_p3, RrC4318_p4, RrC17788_p1, RrC14150_p1, RrC10337_p1, RrC5303_p2, RrC1008_p3, RrC2465_p2, RrC2049_p9, RrC4528_p2, RrC1121_p1, RrC1347_p2, RrC1686_p2, RrC7313_p1, RrC23245_p1, RrC5616_p1, RrC956_p2, RrC15685_p1, RrC19037_p1,
RrC3036_p1, RrC10550_p1, RrC3880_p1, RrC1482_p3, RrC182_p2, RrC543_p3, RrC2710_p1, RrC1215_p3, RrC34779_p1, RrC797_p1, RrC6643_p1, RrC58227_p1, RrC8667_p1, RrC466_p5, RrC19587_p1, RrC803_p4, RrC196_p9, RrC4911_p3, RrC17406_p1, RrC4917_p2, RrC4262_p1, RrC1358_p3, RrC1853_p6, RrC1775_p4, RrC9656_p3,
RrC15592_p1, RrC3397_p2, RrC4583_p4, RrC2_p17, RrC22684_p1, RrC1635_p2, RrC888_p6, RrC751_p3, RrC732_p3, RrC5804_p3, RrC635_p3, RrC2788_p5, RrC1487_p2, RrC1_p7, RrC125_p2, RrC6876_p3, RrC2654_p1, RrC6044_p4, RrC9514_p1, RrC453_p6, RrC16809_p1, RrC9707_p1, RrC25826_p1, RrC5040_p1, RrC3490_p1,
RrC5604_p1, RrC322_p4, RrC2010_p3, RrC5442_p1, RrC1834_p2, RrC29360_p1, RrC7646_p2, RrC12675_p2, RrC705_p5, RrC356_p6, RrC5276_p1, RrC5090_p2, RrC6007_p2, RrC2299_p1, RrC2_p2, RrC1561_p3, RrC24924_p1, RrC20548_p1, RrC3371_p2, RrC3788_p3, RrC56_p1, RrC1481_p2, RrC8506_p3, RrC6243_p1, RrC376_p6,
RrC15714_p1, RrC7022_p1, RrC7721_p2, RrC1054_p3, RrC15359_p1, RrC4675_p3, RrC17078_p1, RrC7563_p2, RrC200_p6, RrC14212_p2, RrC5213_p1, RrC473_p2, RrC425_p10, RrC2055_p2, RrC20_p3, RrC9402_p1, RrC724_p7, RrC14250_p1, RrC2086_p3, RrC5365_p4, RrC305_p6, RrC690_p4, RrC2400_p1, RrC3648_p2, RrC1692_p1,
RrC154_p4, RrC5648_p2, RrC9462_p1, RrC12091_p1, RrC6449_p1, RrC13467_p1, RrC23747_p1, RrC1648_p1, RrC17689_p1, RrC9550_p1, RrC16596_p1, RrC2830_p4, RrC16491_p2, RrC6814_p1, RrC12455_p1, RrC5980_p1, RrC2997_p3, RrC13725_p1, RrC9335_p2, RrC4158_p2, RrC924_p3, RrC4166_p2, RrC1617_p3, RrC216_p2, RrC4530_p1,
RrC1941_p3, RrC1476_p6, RrC700_p7, RrC4042_p2, RrC1817_p3, RrC9802_p3, RrC18492_p1, RrC3094_p4, RrC2716_p1, RrC31219_p1, RrC1510_p5, RrC10864_p1, RrC8437_p1, RrC325_p9, RrC8031_p2, RrC19111_p1, RrC19045_p1, RrC8786_p2, RrC5326_p1, RrC6027_p1, RrC1911_p5, RrC138_p4, RrC1127_p4, RrC6041_p1, RrC1041_p3,
RrC277_p5, RrC3568_p2, RrC2537_p2, RrC480_p2, RrC3084_p4, RrC6399_p1, RrC682_p5, RrC17840_p1, RrC20_p14, RrC1263_p2, RrC2395_p4, RrC3077_p1, RrC4963_p1, RrC1575_p2, RrC230_p9, RrC532_p1, RrC8221_p1, RrC15111_p2, RrC54385_p1, RrC8559_p1, RrC7714_p1, RrC40103_p1, RrC646_p3, RrC10870_p1, RrC1516_p7,
RrC5086_p4, RrC133_p1, RrC730_p1, RrC45_p12, RrC541_p5, RrC6957_p4, RrC475_p1, RrC128_p3, RrC4828_p4, RrC743_p4, RrC6279_p1, RrC21565_p1, RrC72_p1, RrC9459_p1, RrC27_p8, RrC659_p5, RrC136_p8, RrC1351_p1, RrC1384_p3, RrC1033_p5, RrC4541_p3, RrC13000_p2, RrC4020_p2, RrC4951_p1, RrC19156_p1,
RrC63_p10, RrC41_p6, RrC9653_p1, RrC11038_p1, RrC1382_p4, RrC19714_p1, RrC3044_p1, RrC11567_p1, RrC943_p5, RrC1372_p1, RrC7486_p2, RrC4193_p3, RrC3431_p1, RrC9022_p1, RrC1824_p5, RrC13014_p1, RrC8333_p2, RrC8835_p1, RrC3233_p2, RrC30465_p1, RrC10453_p1, RrC5053_p1, RrC1106_p3, RrC158_p6, RrC2148_p4,
RrC8966_p1, RrC1532_p5, RrC10507_p2, RrC2330_p3, RrC4965_p1, RrC778_p1, RrC6772_p2, RrC3598_p3, RrC400_p3, RrC25865_p1, RrC30794_p1, RrC8112_p1, RrC6009_p2, RrC23598_p1, RrC929_p2, RrC8224_p2, RrC550_p4, RrC3375_p4, RrC4702_p1, RrC441_p7, RrC387_p1, RrC8382_p2, RrC15075_p1, RrC529_p8, RrC3343_p1,
RrC2225_p1, RrC568_p1, RrC548_p5, RrC4710_p2, RrC5614_p2, RrC1437_p6, RrC10266_p1, RrC7006_p2, RrC4413_p1, RrC5356_p1, RrC9059_p3, RrC441_p2, RrC380_p15, RrC9392_p3, RrC7608_p1, RrC1318_p2, RrC8339_p2, RrC302_p8, RrC8029_p3, RrC39_p8, RrC13955_p1, RrC2923_p3, RrC810_p1, RrC2217_p4, RrC6650_p2,
RrC4702_p3, RrC183_p7, RrC4335_p1, RrC15232_p1, RrC10311_p1, RrC23125_p1, RrC1616_p3, RrC18592_p1, RrC4233_p4, RrC8460_p1, RrC11014_p1, RrC123_p1, RrC696_p5, RrC759_p1, RrC3108_p3, RrC877_p5, RrC454_p1, RrC732_p6, RrC10320_p2, RrC65_p7, RrC378_p7, RrC11931_p1, RrC1156_p1, RrC431_p4, RrC4584_p1,
RrC9927_p1, RrC102_p4, RrC947_p5, RrC13115_p1, RrC33750_p1, RrC36118_p1, RrC9907_p2, RrC3062_p3, RrC6165_p1, RrC16735_p1, RrC4351_p1, RrC17008_p1, RrC8660_p1, RrC2434_p4, RrC4667_p1, RrC420_p5, RrC4133_p4, RrC9047_p2, RrC8908_p1, RrC2909_p1, RrC2713_p2, RrC879_p2, RrC366_p5, RrC3733_p2, RrC2219_p3,
RrC2742_p1, RrC458_p5, RrC5960_p3, RrC3448_p3, RrC2074_p6, RrC21564_p1, RrC15022_p1, RrC78_p5, RrC8051_p1, RrC9_p12, RrC700_p6, RrC1395_p4, RrC10487_p1, RrC3037_p1, RrC14260_p1, RrC8232_p2, RrC10372_p1, RrC1256_p4, RrC36986_p1, RrC4960_p1, RrC8190_p2, RrC23260_p1, RrC14398_p2, RrC10847_p3, RrC2497_p4,
RrC17719_p2, RrC2184_p2, RrC4345_p1, RrC17_p15, RrC254_p3, RrC1031_p2, RrC9848_p2, RrC6324_p1, RrC2341_p2, RrC7421_p3, RrC10936_p1, RrC17498_p1, RrC1568_p3, RrC4093_p2, RrC5561_p1, RrC184_p7, RrC10907_p1, RrC5283_p1, RrC14776_p1, RrC39_p9, RrC496_p5, RrC9752_p2, RrC334_p2, RrC109_p1, RrC344_p9,
RrC12205_p2, RrC16456_p1, RrC130_p3, RrC12941_p2, RrC9252_p1, RrC289_p1, RrC5291_p1, RrC11941_p2, RrC5374_p1, RrC2567_p4, RrC958_p1, RrC2281_p2, RrC7546_p2, RrC10272_p1, RrC17271_p1, RrC13_p7, RrC11846_p2, RrC3052_p1, RrC16368_p1, RrC34_p9, RrC1308_p3, RrC1129_p4, RrC19544_p1, RrC19172_p2, RrC40959_p1,
RrC13710_p2, RrC3694_p2, RrC12379_p1, RrC1106_p2, RrC13007_p2, RrC1198_p1, RrC909_p4, RrC1623_p2, RrC1410_p1, RrC17343_p1, RrC6058_p2, RrC450_p1, RrC26002_p1, RrC23019_p1, RrC10716_p1, RrC5528_p3, RrC8798_p1, RrC7113_p1, RrC23348_p1, RrC6510_p1, RrC14855_p2, RrC16831_p1, RrC43086_p1, RrC7556_p4, RrC11084_p2,
RrC9295_p1, RrC465_p1, RrC580_p2, RrC2481_p1, RrC3814_p3, RrC4457_p1, RrC3589_p1, RrC513_p2, RrC10042_p1, RrC12278_p1, RrC2931_p4, RrC1310_p1, RrC6589_p1, RrC15153_p1, RrC9233_p4, RrC1377_p6, RrC37666_p1, RrC1164_p5, RrC8814_p1, RrC2415_p3, RrC944_p3, RrC249_p3, RrC10791_p1, RrC25_p9, RrC1221_p1,
RrC13509_p3, RrC234_p6, RrC8911_p2, RrC3149_p2, RrC11502_p1, RrC2894_p2, RrC13751_p1, RrC2816_p1, RrC13807_p2, RrC2729_p7, RrC5115_p3, RrC194_p5, RrC2158_p2, RrC24157_p1, RrC126_p2, RrC5135_p1, RrC3917_p3, RrC24787_p1, RrC2186_p3, RrC84_p6, RrC1373_p5, RrC7051_p1, RrC861_p3, RrC7250_p2, RrC3639_p2,
RrC2460_p3, RrC41807_p1, RrC2587_p1, RrC70_p10, RrC5556_p1, RrC12473_p1, RrC4775_p1, RrC1568_p1, RrC2501_p1, RrC376_p7, RrC25070_p1, RrC3782_p3, RrC8316_p1, RrC350_p11, RrC872_p4, RrC176_p10, RrC303_p2, RrC3167_p2, RrC4864_p2, RrC2695_p2, RrC5393_p3, RrC3391_p2, RrC102_p1, RrC5801_p4, RrC95_p1,
RrC63_p11, RrC9958_p1, RrC4565_p2, RrC7913_p1, RrC100_p12, RrC290_p2, RrC15041_p1, RrC263_p4, RrC15957_p1, RrC5513_p1, RrC965_p3, RrC10563_p1, RrC45_p9, RrC1396_p1, RrC29529_p1, RrC8894_p3, RrC15025_p1, RrC21584_p1, RrC921_p4, RrC1599_p1, RrC25_p1, RrC22422_p1, RrC2619_p2, RrC738_p6, RrC13112_p1,
RrC3778_p1, RrC14720_p1, RrC3501_p1, RrC951_p3, RrC10654_p1, RrC3933_p4, RrC1033_p2, RrC1178_p3, RrC7774_p1, RrC21736_p1, RrC2624_p2, RrC3959_p2, RrC7095_p3, RrC12265_p1, RrC16829_p1, RrC20536_p2, RrC1056_p3, RrC4240_p3, RrC12224_p1, RrC14997_p1, RrC1668_p2, RrC8177_p2, RrC7660_p2, RrC561_p4, RrC272_p7,
RrC2890_p1, RrC12364_p1, RrC1112_p1, RrC10942_p1, RrC10872_p1, RrC3798_p2, RrC22293_p1, RrC12592_p2, RrC1312_p6, RrC216_p8, RrC10556_p1, RrC432_p6, RrC7176_p1, RrC3566_p1, RrC2477_p3, RrC39813_p1, RrC19801_p1, RrC9_p11, RrC2922_p1, RrC9830_p1, RrC13584_p1, RrC1822_p4, RrC12365_p1, RrC7414_p2, RrC25015_p1,
RrC3544_p1, RrC5175_p3, RrC4527_p3, RrC3098_p2, RrC5709_p3, RrC8417_p1, RrC18046_p1, RrC8754_p1, RrC2450_p3, RrC28167_p1, RrC1157_p2, RrC4862_p1, RrC2535_p4, RrC78_p8, RrC10792_p2, RrC22443_p1, RrC100_p7, RrC27150_p1, RrC13605_p1, RrC7172_p3, RrC18927_p1, RrC799_p1, RrC3604_p1, RrC1515_p3, RrC6790_p1,
RrC6484_p2, RrC3020_p3, RrC52_p3, RrC281_p3, RrC1518_p5, RrC1800_p1, RrC2369_p4, RrC119_p8, RrC16853_p1, RrC2378_p4, RrC6775_p3, RrC707_p5, RrC5776_p1, RrC2365_p3, RrC10293_p1, RrC434_p7, RrC909_p2, RrC29376_p1, RrC7111_p1, RrC5656_p2, RrC539_p3, RrC21879_p1, RrC1655_p3, RrC13547_p3, RrC33_p4,
RrC11089_p3, RrC1999_p2, RrC7267_p1, RrC248_p6, RrC5225_p1, RrC8991_p2, RrC8103_p1, RrC450_p4, RrC6106_p2, RrC25351_p1, RrC5041_p2, RrC100_p6, RrC31818_p1, RrC11624_p1, RrC5897_p1, RrC17068_p1, RrC2476_p3, RrC2080_p3, RrC2111_p2, RrC727_p2, RrC1267_p5, RrC3877_p4, RrC15626_p2, RrC13204_p1, RrC3602_p1,
RrC5585_p2, RrC5917_p2, RrC12673_p1, RrC23081_p1, RrC12159_p1, RrC1332_p3, RrC3267_p4, RrC676_p2, RrC3783_p3, RrC2971_p3, RrC1719_p7, RrC2711_p3, RrC4497_p1, RrC1752_p2, RrC580_p10, RrC11238_p1, RrC11646_p1, RrC1378_p3, RrC9292_p1, RrC3968_p1, RrC6430_p2, RrC10108_p3, RrC10139_p1, RrC6736_p1, RrC3450_p1,
RrC12987_p1, RrC5337_p2, RrC11341_p1, RrC7955_p1, RrC10367_p1, RrC23867_p1, RrC7014_p3, RrC15658_p1, RrC25072_p1, RrC3254_p3, RrC6655_p1, RrC877_p2, RrC11386_p2, RrC1373_p1, RrC3885_p2, RrC13_p1, RrC509_p5, RrC3375_p1, RrC2763_p1, RrC295_p4, RrC5574_p2, RrC11999_p1, RrC24910_p1, RrC1778_p2, RrC159_p2,
RrC1234_p4, RrC2291_p2, RrC3273_p4, RrC44914_p1, RrC176_p3, RrC484_p4, RrC1454_p6, RrC24833_p1, RrC2615_p1, RrC23732_p1, RrC64_p8, RrC992_p5, RrC696_p6, RrC117_p11, RrC10756_p1, RrC19766_p1, RrC3145_p3, RrC2302_p4, RrC6860_p2, RrC4884_p1, RrC4986_p1, RrC279_p3, RrC276_p3, RrC7_p4, RrC4097_p1,
RrC2872_p5, RrC1474_p2, RrC721_p3, RrC2187_p1, RrC3407_p2, RrC4315_p1, RrC1127_p6, RrC9140_p1, RrC1895_p1, RrC263_p2, RrC7517_p1, RrC1943_p2, RrC1344_p2, RrC6648_p1, RrC933_p5, RrC1967_p5, RrC8737_p2, RrC6378_p4, RrC3673_p4, RrC2322_p1, RrC5131_p3, RrC2081_p2, RrC676_p5, RrC681_p1, RrC425_p6,
RrC5394_p1, RrC1962_p2, RrC6455_p1, RrC26265_p1, RrC16115_p1, RrC1168_p3, RrC20513_p1, RrC1982_p4, RrC10117_p1, RrC628_p8, RrC9573_p1, RrC11236_p1, RrC7055_p2, RrC8881_p2, RrC263_p5, RrC6230_p1, RrC8646_p1, RrC4482_p1, RrC77_p2, RrC9217_p1, RrC20692_p1, RrC1228_p2, RrC17195_p1, RrC9163_p2, RrC2959_p3,
RrC23937_p1, RrC9773_p1, RrC29592_p1, RrC2883_p2, RrC2494_p2, RrC2481_p5, RrC2299_p2, RrC14643_p1, RrC5560_p3, RrC320_p1, RrC8217_p1, RrC4371_p1, RrC3220_p4, RrC3631_p2, RrC12485_p2, RrC19598_p1, RrC784_p7, RrC1538_p2, RrC6169_p1, RrC1113_p2, RrC1734_p3, RrC15363_p1, RrC546_p2, RrC2331_p1, RrC115_p12,
RrC17093_p2, RrC1884_p2, RrC19433_p1, RrC141_p7, RrC2850_p5, RrC9456_p1, RrC4970_p3, RrC524_p5, RrC4213_p1, RrC37423_p1, RrC37634_p1, RrC588_p1, RrC16565_p2, RrC162_p5, RrC3253_p1, RrC3591_p3, RrC2736_p1, RrC152_p2, RrC797_p3, RrC5421_p4, RrC767_p3, RrC3507_p2, RrC580_p1, RrC2743_p3, RrC10974_p1,
RrC1541_p2, RrC14905_p1, RrC3301_p4, RrC403_p1, RrC15028_p1, RrC406_p2, RrC273_p7, RrC5149_p2, RrC2039_p4, RrC17743_p2, RrC12911_p1, RrC10334_p2, RrC8841_p2, RrC993_p5, RrC1921_p3, RrC26_p3, RrC3420_p3, RrC1441_p3, RrC2898_p3, RrC15298_p1, RrC25468_p1, RrC28189_p1, RrC10165_p3, RrC110_p8, RrC7564_p1,
RrC989_p1, RrC10603_p1, RrC2368_p4, RrC4086_p4, RrC2811_p3, RrC14117_p3, RrC969_p4, RrC6631_p1, RrC16469_p1, RrC6409_p2, RrC14208_p1, RrC17542_p3, RrC298_p1, RrC22676_p1, RrC16043_p1, RrC11311_p1, RrC1594_p2, RrC1543_p6, RrC311_p7, RrC9939_p2, RrC565_p6, RrC1038_p7, RrC21521_p1, RrC19333_p1, RrC14437_p3,
RrC13124_p1, RrC2829_p1, RrC877_p3, RrC18444_p1, RrC1844_p5, RrC2_p4, RrC11_p19, RrC2926_p2, RrC1956_p6, RrC151_p8, RrC8043_p2, RrC211_p7, RrC1833_p2, RrC17735_p1, RrC3542_p5, RrC2430_p1, RrC658_p3, RrC610_p5, RrC5615_p1, RrC8344_p1, RrC292_p4, RrC12762_p1, RrC930_p4, RrC4008_p1, RrC2433_p2,
RrC21314_p1, RrC9242_p1, RrC20731_p1, RrC11452_p1, RrC4098_p1, RrC7268_p1, RrC6508_p2, RrC606_p11, RrC7365_p2, RrC720_p7, RrC656_p3, RrC16249_p1, RrC282_p4, RrC293_p6, RrC1837_p3, RrC234_p5, RrC9803_p2, RrC6248_p3, RrC5865_p2, RrC12410_p1, RrC9473_p2, RrC71_p1, RrC18550_p1, RrC8237_p1, RrC225_p1,
RrC1093_p4, RrC13461_p1, RrC911_p2, RrC14172_p1, RrC3220_p2, RrC4739_p1, RrC14686_p3, RrC4838_p3, RrC2121_p2, RrC1677_p2, RrC298_p2, RrC23130_p1, RrC5189_p4, RrC2019_p3, RrC15660_p2, RrC111_p9, RrC21538_p1, RrC36791_p1, RrC11020_p1, RrC10166_p1, RrC3695_p1, RrC102_p2, RrC13225_p2, RrC21537_p1, RrC6561_p1,
RrC7365_p3, RrC19334_p1, RrC416_p2, RrC2902_p1, RrC220_p3, RrC947_p6, RrC122_p4, RrC1010_p6, RrC7812_p1, RrC11786_p1, RrC24_p9, RrC13787_p1, RrC34097_p1, RrC1065_p4, RrC9608_p1, RrC2626_p1, RrC690_p2, RrC12020_p2, RrC6845_p2, RrC8173_p1, RrC10962_p1, RrC1772_p5, RrC2368_p1, RrC8093_p1, RrC2211_p2,
RrC3861_p3, RrC6463_p2, RrC23151_p1, RrC23_p2, RrC7202_p1, RrC1403_p1, RrC11993_p1, RrC4766_p3, RrC1882_p2, RrC2255_p2, RrC895_p5, RrC13244_p2, RrC2539_p4, RrC1970_p2, RrC4923_p2, RrC1103_p4, RrC1937_p4, RrC4060_p2, RrC11985_p1, RrC13203_p1, RrC377_p1, RrC18860_p2, RrC3556_p2, RrC312_p4, RrC573_p2,
RrC9706_p2, RrC3868_p1, RrC1301_p3, RrC9527_p1, RrC731_p2, RrC633_p8, RrC3672_p3, RrC17484_p1, RrC9084_p1, RrC4726_p2, RrC2168_p4, RrC70_p3, RrC28_p8, RrC2875_p3, RrC415_p4, RrC1191_p4, RrC21411_p1, RrC15271_p1, RrC3644_p2, RrC2797_p3, RrC7173_p2, RrC6558_p3, RrC30855_p1, RrC6462_p2, RrC260_p6,
RrC38_p13, RrC8065_p2, RrC30861_p1, RrC7057_p2, RrC24212_p1, RrC9516_p1, RrC11490_p1, RrC5637_p1, RrC5503_p1, RrC9205_p3, RrC4086_p2, RrC12605_p1, RrC13458_p1, RrC3117_p1, RrC577_p2, RrC771_p2, RrC1163_p1, RrC8299_p1, RrC4152_p2, RrC2578_p1, RrC9601_p1, RrC804_p3, RrC9012_p1, RrC5814_p2, RrC7929_p1,
RrC24870_p1, RrC11119_p1, RrC32149_p1, RrC9784_p2, RrC2474_p4, RrC215_p1, RrC525_p7, RrC33_p10, RrC887_p4, RrC6967_p2, RrC14619_p2, RrC10747_p1, RrC8494_p3, RrC12038_p1, RrC2559_p1, RrC742_p7, RrC2243_p4, RrC837_p3, RrC85_p5, RrC693_p8, RrC1853_p7, RrC13736_p1, RrC4241_p1, RrC4418_p5, RrC2419_p1,
RrC24682_p1, RrC57166_p1, RrC11286_p1, RrC5973_p1, RrC478_p7, RrC864_p2, RrC1244_p5, RrC11623_p1, RrC11239_p1, RrC1328_p6, RrC70_p11, RrC11332_p2, RrC10786_p1, RrC9205_p2, RrC7052_p1, RrC10455_p1, RrC1465_p5, RrC2250_p2, RrC698_p6, RrC1993_p2, RrC247_p9, RrC6810_p3, RrC882_p2, RrC3000_p4, RrC4923_p1,
RrC4170_p2, RrC1492_p2, RrC14238_p1, RrC2822_p3, RrC1749_p3, RrC206_p11, RrC20397_p1, RrC2107_p3, RrC1019_p2, RrC194_p1, RrC13189_p1, RrC1984_p1, RrC2982_p3, RrC1364_p1, RrC1084_p6, RrC4581_p1, RrC9847_p5, RrC4841_p1, RrC487_p2, RrC2777_p1, RrC8676_p1, RrC8159_p1, RrC7129_p1, RrC13551_p2, RrC1801_p6,
RrC17763_p1, RrC1697_p7, RrC7062_p1, RrC6279_p2, RrC1589_p4, RrC804_p7, RrC1377_p5, RrC5808_p3, RrC14562_p2, RrC6444_p1, RrC4333_p2, RrC38422_p1, RrC6869_p1, RrC2311_p3, RrC12019_p2, RrC287_p2, RrC18881_p1, RrC10722_p1, RrC20597_p1, RrC23331_p1, RrC918_p4, RrC24751_p1, RrC1332_p1, RrC2766_p1, RrC17214_p1,
RrC2091_p1, RrC6683_p1, RrC13825_p2, RrC4729_p3, RrC359_p4, RrC12004_p2, RrC1635_p6, RrC291_p2, RrC4766_p4, RrC819_p2, RrC5356_p2, RrC11405_p1, RrC15959_p1, RrC11632_p1, RrC5611_p1, RrC14168_p1, RrC4334_p1, RrC4028_p1, RrC713_p6, RrC5869_p2, RrC179_p5, RrC719_p4, RrC962_p1, RrC8566_p1, RrC4193_p1,
RrC6845_p1, RrC425_p7, RrC12106_p2, RrC502_p4, RrC6355_p2, RrC332_p5, RrC1017_p3, RrC2170_p4, RrC57_p3, RrC2805_p1, RrC3827_p4, RrC5060_p2, RrC5647_p1, RrC28369_p1, RrC6870_p1, RrC233_p5, RrC12551_p2, RrC16127_p1, RrC1364_p4, RrC7903_p1, RrC668_p1, RrC5942_p3, RrC16899_p1, RrC3993_p1, RrC6290_p1,
RrC14146_p2, RrC4336_p1, RrC13557_p1, RrC36_p5, RrC696_p4, RrC3415_p4, RrC2199_p3, RrC2480_p5, RrC33717_p1, RrC681_p3, RrC199_p13, RrC1717_p2, RrC2531_p6, RrC578_p2, RrC4510_p3, RrC2397_p5, RrC8123_p3, RrC2552_p2, RrC539_p7, RrC6164_p2, RrC10285_p1, RrC27113_p1, RrC373_p1, RrC14599_p1, RrC14226_p1,
RrC159_p12, RrC269_p4, RrC10144_p2, RrC98_p12, RrC13209_p1, RrC32983_p1, RrC7681_p1, RrC1803_p1, RrC7311_p4, RrC27119_p1, RrC60258_p1, RrC1130_p2, RrC22077_p1, RrC1835_p1, RrC8527_p1, RrC6965_p3, RrC32990_p1, RrC165_p8, RrC201_p3, RrC545_p4, RrC274_p3, RrC8472_p1, RrC5391_p2, RrC11418_p1, RrC7814_p1,
RrC247_p8, RrC3082_p3, RrC23289_p2, RrC355_p4, RrC16185_p1, RrC9122_p1, RrC6577_p2, RrC318_p3, RrC2858_p3, RrC8498_p1, RrC266_p5, RrC6741_p1, RrC11655_p1, RrC3651_p4, RrC23216_p1, RrC7020_p1, RrC7841_p2, RrC379_p1, RrC610_p4, RrC148_p9, RrC374_p4, RrC10772_p1, RrC1283_p2, RrC19799_p1, RrC4790_p4,
RrC533_p2, RrC958_p2, RrC8734_p2, RrC660_p3, RrC502_p2, RrC7600_p1, RrC6524_p3, RrC222_p2, RrC73_p7, RrC4462_p3, RrC3782_p4, RrC12636_p1, RrC17456_p2, RrC2773_p6, RrC1017_p1, RrC8333_p1, RrC447_p6, RrC153_p4, RrC9190_p1, RrC919_p3, RrC133_p4, RrC6861_p2, RrC3783_p4, RrC1014_p2, RrC776_p7,
RrC750_p4, RrC2694_p1, RrC7544_p3, RrC1162_p2, RrC2246_p2, RrC9411_p1, RrC917_p6, RrC11444_p1, RrC5505_p1, RrC471_p2, RrC581_p6, RrC3142_p4, RrC13800_p1, RrC7428_p2, RrC893_p5, RrC2923_p2, RrC35616_p1, RrC1811_p2, RrC6782_p2, RrC9036_p2, RrC10764_p1, RrC7359_p2, RrC5232_p2, RrC7053_p1, RrC6461_p2,
RrC4697_p2, RrC24930_p1, RrC12402_p2, RrC2646_p3, RrC146_p3, RrC10356_p2, RrC2750_p4, RrC644_p5, RrC5615_p3, RrC12709_p2, RrC732_p7, RrC1312_p5, RrC2519_p1, RrC843_p5, RrC14605_p1, RrC473_p1, RrC412_p7, RrC1208_p2, RrC1279_p1, RrC11524_p2, RrC8310_p1, RrC284_p3, RrC5457_p1, RrC13374_p1, RrC2715_p1,
RrC14359_p1, RrC6814_p2, RrC969_p3, RrC5220_p2, RrC16440_p1, RrC941_p3, RrC8271_p2, RrC6979_p1, RrC4983_p1, RrC1192_p1, RrC6426_p1, RrC8582_p1, RrC7151_p1, RrC537_p3, RrC22927_p1, RrC9322_p2, RrC5389_p1, RrC1257_p5, RrC6871_p1, RrC17157_p1, RrC8181_p1, RrC1755_p3, RrC12064_p1, RrC27950_p1, RrC9369_p1,
RrC1245_p3, RrC12869_p1, RrC3206_p2, RrC2245_p1, RrC10283_p1, RrC5323_p2, RrC14676_p1, RrC5712_p2, RrC8207_p3, RrC20_p8, RrC2246_p1, RrC1849_p4, RrC453_p7, RrC3371_p3, RrC7612_p2, RrC432_p5, RrC3141_p1, RrC10310_p1, RrC11524_p1, RrC6819_p1, RrC1129_p3, RrC384_p2, RrC3144_p4, RrC2456_p4, RrC832_p3,
RrC1991_p3, RrC4713_p2, RrC20587_p1, RrC6982_p4, RrC2270_p1, RrC22842_p1, RrC5174_p1, RrC1467_p5, RrC1977_p1, RrC14077_p1, RrC3242_p1, RrC2914_p3, RrC12348_p1, RrC2546_p3, RrC10575_p1, RrC1607_p4, RrC17000_p1, RrC639_p4, RrC6544_p1, RrC1151_p4, RrC8463_p1, RrC607_p4, RrC344_p6, RrC620_p2, RrC2250_p3,
RrC4303_p1, RrC1358_p1, RrC1615_p3, RrC3673_p3, RrC3551_p2, RrC7916_p1, RrC6885_p1, RrC651_p3, RrC139_p8, RrC905_p2, RrC951_p4, RrC30_p8, RrC10137_p1, RrC3_p1, RrC4441_p2, RrC621_p1, RrC5036_p2, RrC9264_p1, RrC10066_p1, RrC196_p7, RrC5205_p1, RrC1555_p5, RrC4325_p1, RrC12572_p1, RrC1115_p3,
RrC4870_p1, RrC1637_p3, RrC8233_p1, RrC764_p6, RrC3224_p1, RrC13210_p2, RrC1362_p5, RrC12126_p1, RrC3138_p2, RrC864_p5, RrC295_p2, RrC6_p5, RrC22262_p1, RrC1007_p7, RrC8823_p2, RrC9672_p1, RrC153_p3, RrC497_p4, RrC1690_p1, RrC53_p6, RrC1151_p5, RrC23327_p1, RrC12009_p2, RrC3852_p1, RrC2739_p2,
RrC1619_p2, RrC2763_p4, RrC13881_p1, RrC6052_p1, RrC7910_p2, RrC4102_p3, RrC4220_p2, RrC4958_p5, RrC3758_p1, RrC4488_p2, RrC4382_p2, RrC1746_p4, RrC11742_p1, RrC1504_p1, RrC655_p5, RrC3108_p2, RrC6565_p1, RrC6651_p1, RrC5139_p1, RrC1978_p1, RrC1245_p2, RrC3454_p3, RrC20124_p1, RrC414_p5, RrC32_p14,
RrC19500_p1, RrC748_p3, RrC55_p15, RrC9211_p1, RrC15402_p2, RrC632_p7, RrC42089_p1, RrC15916_p1, RrC14402_p1, RrC19905_p1, RrC4794_p1, RrC4118_p2, RrC17894_p1, RrC14738_p1, RrC1193_p5, RrC6734_p3, RrC2798_p2, RrC763_p4, RrC3156_p3, RrC29960_p1, RrC8767_p1, RrC482_p2, RrC1602_p3, RrC110_p7, RrC4886_p2,
RrC14120_p1, RrC3042_p3, RrC655_p4, RrC8650_p1, RrC265_p2, RrC3150_p1, RrC10723_p1, RrC1961_p5, RrC1362_p3, RrC14841_p1, RrC17015_p1, RrC15455_p1, RrC1307_p7, RrC784_p8, RrC9917_p2, RrC309_p8, RrC1371_p5, RrC3101_p4, RrC1437_p4, RrC1419_p2, RrC12495_p1, RrC6026_p1, RrC16580_p1, RrC515_p4, RrC304_p2,
RrC20013_p1, RrC985_p2, RrC11519_p3, RrC16560_p1, RrC7154_p1, RrC13096_p1, RrC492_p4, RrC3450_p2, RrC86_p14, RrC2947_p1, RrC2819_p2, RrC3381_p1, RrC2518_p2, RrC10_p7, RrC21787_p1, RrC4924_p4, RrC44_p4, RrC840_p5, RrC7759_p3, RrC2026_p2, RrC7024_p1, RrC9877_p1, RrC1229_p5, RrC2544_p1, RrC7868_p1,
RrC313_p13, RrC2160_p3, RrC1334_p1, RrC5903_p1, RrC2681_p3, RrC9522_p2, RrC4723_p2, RrC5430_p2, RrC2427_p1, RrC634_p1, RrC6220_p2, RrC1161_p6, RrC317_p2, RrC17757_p1, RrC34900_p1, RrC13135_p1, RrC8_p11, RrC227_p4, RrC1954_p4, RrC3092_p2, RrC1487_p1, RrC24854_p1, RrC2453_p1, RrC493_p1, RrC4423_p1,
RrC858_p1, RrC2273_p1, RrC14919_p1, RrC8397_p1, RrC3893_p2, RrC648_p4, RrC11371_p1, RrC12988_p1, RrC33720_p1, RrC21_p4, RrC5377_p1, RrC3443_p3, RrC880_p4, RrC2732_p1, RrC5710_p1, RrC23234_p1, RrC1747_p2, RrC8129_p2, RrC3143_p2, RrC2504_p2, RrC644_p7, RrC635_p2, RrC5098_p2, RrC8465_p3, RrC16254_p1,
RrC6319_p3, RrC210_p3, RrC13382_p1, RrC11388_p2, RrC6036_p1, RrC5949_p1, RrC1347_p5, RrC11846_p1, RrC4082_p1, RrC2935_p6, RrC511_p5, RrC1600_p1, RrC294_p5, RrC7094_p1, RrC3920_p2, RrC25508_p1, RrC9522_p3, RrC1993_p1, RrC6968_p2, RrC2266_p3, RrC17326_p1, RrC816_p4, RrC1432_p4, RrC2008_p3, RrC13597_p1,
RrC13053_p1, RrC4495_p1, RrC8094_p1, RrC5160_p1, RrC2383_p1, RrC5673_p2, RrC442_p4, RrC5062_p3, RrC5440_p3, RrC1817_p1, RrC8488_p1, RrC1933_p4, RrC3032_p1, RrC2214_p1, RrC5998_p1, RrC3917_p4, RrC7027_p2, RrC1576_p1, RrC1071_p1, RrC8263_p1, RrC1110_p4, RrC2431_p2, RrC660_p5, RrC1046_p8, RrC13147_p1,
RrC5810_p1, RrC3238_p3, RrC2673_p1, RrC5341_p2, RrC4878_p2, RrC16991_p1, RrC372_p2, RrC11995_p1, RrC10556_p2, RrC4601_p1, RrC3851_p1, RrC1267_p2, RrC3851_p2, RrC5224_p2, RrC563_p1, RrC227_p7, RrC18526_p1, RrC685_p2, RrC949_p7, RrC5366_p1, RrC105_p2, RrC695_p3, RrC10396_p1, RrC12404_p3, RrC2601_p2,
RrC3600_p3, RrC7738_p1, RrC18144_p1, RrC1269_p5, RrC13879_p1, RrC1868_p3, RrC3484_p2, RrC8812_p2, RrC17527_p1, RrC390_p4, RrC1299_p4, RrC316_p4, RrC49240_p1, RrC11247_p1, RrC16981_p1, RrC2921_p2, RrC18037_p1, RrC248_p4, RrC983_p2, RrC12761_p2, RrC12290_p1, RrC3380_p3, RrC2918_p2, RrC2_p6, RrC19085_p1,
RrC3016_p2, RrC1948_p5, RrC8401_p1, RrC60_p4, RrC59_p4, RrC6919_p2, RrC13042_p1, RrC4841_p2, RrC15770_p1, RrC9736_p1, RrC4586_p1, RrC1201_p3, RrC5110_p2, RrC2366_p3, RrC18517_p1, RrC1124_p1, RrC20677_p1, RrC2696_p1, RrC2280_p1, RrC9328_p2, RrC5219_p3, RrC3261_p2, RrC5771_p1, RrC2_p16, RrC16243_p1,
RrC6506_p1, RrC2364_p1, RrC403_p8, RrC102_p16, RrC3164_p2, RrC27191_p1, RrC30610_p1, RrC8501_p2, RrC2096_p6, RrC6699_p2, RrC7329_p3, RrC9896_p1, RrC24043_p1, RrC16906_p1, RrC18859_p1, RrC15504_p1, RrC1579_p2, RrC6277_p2, RrC14404_p1, RrC515_p7, RrC2969_p1, RrC2951_p2, RrC4664_p2, RrC6157_p2, RrC5358_p2,
RrC2129_p1, RrC7893_p1, RrC7355_p3, RrC7846_p2, RrC3646_p2, RrC6027_p3, RrC10151_p2, RrC4103_p1, RrC3335_p2, RrC322_p10, RrC91_p7, RrC17810_p1, RrC72_p2, RrC3562_p1, RrC5635_p3, RrC430_p11, RrC14185_p1, RrC14743_p1, RrC9235_p1, RrC14586_p1, RrC27_p3, RrC6199_p1, RrC1786_p1, RrC1062_p5, RrC19026_p1,
RrC16645_p2, RrC3859_p3, RrC6025_p3, RrC8969_p1, RrC944_p7, RrC4023_p3, RrC14686_p1, RrC19074_p1, RrC1681_p1, RrC8277_p1, RrC24602_p1, RrC12535_p1, RrC39709_p1, RrC1820_p3, RrC3765_p2, RrC8579_p1, RrC1482_p1, RrC4620_p2, RrC693_p6, RrC1906_p2, RrC5130_p1, RrC8_p8, RrC7019_p1, RrC13609_p2, RrC954_p1,
RrC17153_p1, RrC7341_p1, RrC2300_p4, RrC15148_p1, RrC7097_p2, RrC8512_p2, RrC3233_p5, RrC438_p4, RrC1053_p3, RrC13807_p1, RrC3962_p5, RrC11880_p1, RrC5489_p1, RrC2401_p2, RrC6023_p2, RrC508_p5, RrC6363_p1, RrC2302_p2, RrC603_p7, RrC10088_p1, RrC8714_p1, RrC21656_p1, RrC802_p4, RrC1923_p4, RrC6258_p1,
RrC10022_p1, RrC609_p4, RrC9302_p3, RrC2360_p3, RrC2462_p3, RrC32460_p1, RrC6480_p1, RrC15183_p1, RrC5172_p2, RrC20296_p1, RrC15726_p2, RrC181_p2, RrC4491_p3, RrC563_p7, RrC1922_p2, RrC538_p5, RrC13510_p1, RrC2400_p2, RrC1589_p5, RrC19782_p1, RrC6380_p1, RrC1913_p4, RrC2100_p4, RrC30367_p1, RrC13118_p1,
RrC148_p4, RrC14985_p1, RrC596_p4, RrC455_p6, RrC19533_p1, RrC2686_p2, RrC16463_p1, RrC8943_p2, RrC5410_p1, RrC21409_p1, RrC4583_p3, RrC9473_p1, RrC1555_p6, RrC9312_p1, RrC1371_p1, RrC966_p2, RrC9478_p1, RrC240_p10, RrC5625_p1, RrC2267_p1, RrC25194_p1, RrC14542_p1, RrC267_p6, RrC13563_p1, RrC7780_p1,
RrC2555_p1, RrC4248_p1, RrC7844_p1, RrC1149_p6, RrC15168_p1, RrC11417_p1, RrC11_p7, RrC1691_p4, RrC1372_p5, RrC9599_p1, RrC30919_p1, RrC6497_p1, RrC2047_p4, RrC13292_p2, RrC5344_p2, RrC1497_p6, RrC31920_p1, RrC2577_p4, RrC10492_p2, RrC3032_p3, RrC942_p3, RrC2305_p4, RrC6931_p2, RrC4541_p2, RrC3223_p1,
RrC205_p9, RrC13650_p1, RrC19570_p1, RrC5245_p1, RrC4837_p1, RrC39887_p1, RrC18209_p1, RrC5422_p2, RrC7204_p1, RrC5_p5, RrC2481_p2, RrC2954_p1, RrC1377_p2, RrC540_p5, RrC7684_p1, RrC1534_p3, RrC15292_p1, RrC167_p3, RrC7633_p2, RrC1273_p3, RrC1616_p2, RrC1968_p2, RrC5279_p1, RrC12353_p2, RrC4356_p2,
RrC2764_p1, RrC7978_p2, RrC125_p7, RrC4799_p3, RrC213_p5, RrC2279_p1, RrC23388_p1, RrC637_p7, RrC10599_p1, RrC3377_p3, RrC5763_p1, RrC2292_p4, RrC949_p4, RrC253_p2, RrC14187_p1, RrC314_p7, RrC23368_p1, RrC7295_p1, RrC232_p8, RrC9074_p1, RrC36_p1, RrC297_p1, RrC808_p4, RrC9298_p2, RrC961_p8,
RrC1299_p2, RrC1319_p1, RrC1268_p3, RrC4162_p1, RrC14930_p2, RrC9109_p1, RrC8126_p1, RrC18171_p1, RrC19803_p1, RrC7420_p2, RrC6624_p2, RrC395_p5, RrC8206_p2, RrC486_p3, RrC2940_p2, RrC27194_p1, RrC341_p3, RrC2850_p3, RrC1677_p3, RrC8889_p2, RrC15080_p1, RrC754_p8, RrC5832_p2, RrC2697_p4, RrC22765_p1,
RrC2888_p2, RrC7603_p1, RrC832_p2, RrC1756_p3, RrC1894_p5, RrC15328_p1, RrC616_p3, RrC698_p7, RrC1136_p4, RrC14962_p1, RrC4157_p4, RrC4128_p3, RrC2028_p2, RrC3142_p1, RrC641_p3, RrC1438_p4, RrC602_p3, RrC6937_p1, RrC4772_p1, RrC10054_p1, RrC2530_p3, RrC9316_p2, RrC24276_p1, RrC7398_p2, RrC1617_p4,
RrC3617_p2, RrC433_p2, RrC9509_p2, RrC7633_p1, RrC1095_p8, RrC10913_p2, RrC15252_p1, RrC25828_p1, RrC3567_p3, RrC15128_p1, RrC1108_p6, RrC11452_p2, RrC8682_p1, RrC10402_p1, RrC114_p1, RrC1427_p5, RrC197_p5, RrC3064_p2, RrC546_p6, RrC17478_p1, RrC9774_p1, RrC3287_p3, RrC2970_p1, RrC11792_p1, RrC3296_p1
